MapMan bin: Redox homeostasis > thiol-based redox regulation > methionine sulfoxide reductase activities > methionine S-enantiomer sulfoxide reductase (MsrA)
Species: Brassica rapa
Database: MapMan bin assignment (PLAZA 5.0)
Identifier: 10.4.4.1
Parent bin: Redox homeostasis > thiol-based redox regulation > methionine sulfoxide reductase activities

Genes assigned to this bin (10):
BraA03t09683Z, BraA03t09681Z, BraA03t09682Z, BraA03t09680Z, BraA03t14646Z, BraA03t09679Z, BraA10t44967Z, BraA10t44968Z, BraA01t01593Z, BraA09t36813Z
